Organism: Lentibacter algarum SH36, genome GCF_030159915.1 (Alphaproteobacteria); 10 of 21 orthologous groups of one pathway present.

- TufA, Translation elongation factor EF-Tu, a GTPase (COG0050): LentiSH36_RS01685 (WP_089887355.1, 391 aa)
- Pth, Peptidyl-tRNA hydrolase (COG0193; EC 3.1.1.29): LentiSH36_RS03765 (WP_089887990.1, 226 aa)
- PrfA, Protein chain release factor RF1 (COG0216): LentiSH36_RS08055 (WP_089890149.1, 349 aa)
- Efp, Translation elongation factor P (EF-P)/translation initiation factor 5A (eIF-5A) (COG0231): LentiSH36_RS10710 (WP_089891781.1, 187 aa)
- Tsf, Translation elongation factor EF-Ts (COG0264): LentiSH36_RS06090 (WP_089891128.1, 291 aa)
- InfC, Translation initiation factor IF-3 (COG0290): LentiSH36_RS07230 (WP_273485887.1, 155 aa)
- FusA, Translation elongation factor EF-G, a GTPase (COG0480): LentiSH36_RS02440 (WP_089887583.1, 706 aa)
- InfB, Translation initiation factor IF-2, a GTPase (COG0532): LentiSH36_RS14255 (WP_271437371.1, 829 aa)
- PrfB, Protein chain release factor PrfB (COG1186): LentiSH36_RS00495 (WP_089886986.1, 141 aa), LentiSH36_RS07745 (WP_089890300.1, 375 aa)
- PrfC, Peptide chain release factor RF-3 (COG4108): LentiSH36_RS04945 (WP_089888367.1, 535 aa)
Not found in this genome: SUI1 (COG0023), InfA (COG0361), SUI2 (COG1093), GCD2 (COG1184), eRF1 (COG1503), GCD7 (COG1601), TIF6 (COG1976), EFB1 (COG2092), SelB (COG3276), TEF1 (COG5256), GCD11 (COG5257)

Pathway or system: Translation factors.
